# Flagellar assembly - Cellulophaga omnivescoria
KEGG pathway comn02040
Organism: Cellulophaga omnivescoria (Prokaryotes > Bacteria > Bacteroidota > Cellulophaga)
Projected from a reference pathway through KEGG orthologs, so not all of it need apply to this organism.
Only part of this genome's gene assignments is listed here.
Class: Cellular Processes > Cell motility

Genes:
  PBN93_03300: sigma-70 family RNA polymerase sigma factor [K03086]
  rpoN (PBN93_09075): RNA polymerase sigma-54 factor [K03092]
